# Glyoxylate and dicarboxylate metabolism - Euwallacea similis
KEGG pathway esim00630
Organism: Euwallacea similis (Eukaryotes > Animals > Insects > Coleoptera)
Genes are placed on KEGG's reference pathway by orthology. The organism may not use every step.
Class: Metabolism > Carbohydrate metabolism

[Photorespiration (module M00532, partly present)]
(1) D-Ribulose 1,5-bisphosphate => 2-Phosphoglycolate + 3-Phospho-D-glycerate. Reaction R03140. No gene is listed for this step.
(2) 2-Phosphoglycolate => Glycolate. 2-Phosphoglycolate + H2O <=> Glycolate + Orthophosphate (R01334, EC 3.1.3.18). Catalysed by phosphoglycolate phosphatase: 136414039.
(3) Glycolate + Oxygen <=> Glyoxylate + Hydrogen peroxide (R00475, EC 1.1.3.15). Catalysed by (S)-2-hydroxy-acid oxidase: Hao (136418529).
(4) Hydrogen peroxide => Oxygen. 2 Hydrogen peroxide <=> Oxygen + 2 H2O (R00009, EC 1.11.1.6). Catalysed by catalase: 136413883, 136413884, 136413885, Cat (136414229).
(5) From the product of step 3: Glyoxylate + L-Glutamate => 2-Oxoglutarate + Glycine. Glycine + 2-Oxoglutarate <=> Glyoxylate + L-Glutamate (R00372, EC 2.6.1.44). Catalysed by alanine-glyoxylate transaminase / (R)-3-amino-2-methylpropionate-pyruvate transaminase: 136415712; alanine-glyoxylate transaminase / serine-glyoxylate transaminase / serine-pyruvate transaminase: 136410083.
Alternative to step 5: Glyoxylate => Glycine. L-Alanine + Glyoxylate <=> Pyruvate + Glycine (R00369, EC 2.6.1.44). Catalysed by alanine-glyoxylate transaminase / (R)-3-amino-2-methylpropionate-pyruvate transaminase: 136415712; alanine-glyoxylate transaminase / serine-glyoxylate transaminase / serine-pyruvate transaminase: 136410083.
(6) Glycine => L-Serine. 5,10-Methylenetetrahydrofolate + Glycine + H2O <=> Tetrahydrofolate + L-Serine (R00945, EC 2.1.2.1). Catalysed by glycine hydroxymethyltransferase: Shmt (136409744).
(7) L-Serine + Glyoxylate <=> Hydroxypyruvate + Glycine (R00588, EC 2.6.1.45). Catalysed by alanine-glyoxylate transaminase / serine-glyoxylate transaminase / serine-pyruvate transaminase: 136410083.
(8) Hydroxypyruvate => D-Glycerate. D-Glycerate + NAD+ <=> Hydroxypyruvate + NADH + H+ (R01388, EC 1.1.1.81). Catalysed by glyoxylate/hydroxypyruvate reductase: 136408687, 136409367, 136411910. Alternatively: D-Glycerate + NADP+ <=> Hydroxypyruvate + NADPH + H+ (R01392, EC 1.1.1.79, 1.1.1.81). Catalysed by glyoxylate/hydroxypyruvate reductase: 136408687, 136409367, 136411910.
(9) D-Glycerate => 3-Phospho-D-glycerate. Reaction R01514. No gene is listed for this step.
(10) From the product of step 7: Glycine => Ammonia. Glycine + Tetrahydrofolate + NAD+ <=> 5,10-Methylenetetrahydrofolate + Ammonia + CO2 + NADH + H+ (R01221, EC 1.4.1.27). Catalysed by glycine cleavage system P protein (glycine dehydrogenase): 136418756; dihydrolipoyl dehydrogenase: 136412519, 136420079; glycine cleavage system T protein (aminomethyltransferase): 136410718; glycine cleavage system H protein: ppl (136411570).

[Glyoxylate cycle (module M00012, partly present)]
(1) Acetyl-CoA + Oxaloacetate <=> Citrate. Citrate + CoA <=> Acetyl-CoA + H2O + Oxaloacetate (R00351, EC 2.3.3.1). Catalysed by citrate synthase: 136412439, kdn (136419514).
(2) Citrate <=> cis-Aconitate. Citrate <=> cis-Aconitate + H2O (R01325, EC 4.2.1.3). Catalysed by aconitate hydratase: 136416880, 136418416; aconitate hydratase A / 2-methylisocitrate dehydratase: 136412405.
(3) cis-Aconitate <=> Isocitrate. Isocitrate <=> cis-Aconitate + H2O (R01900, EC 4.2.1.3). Catalysed by aconitate hydratase: 136416880, 136418416; aconitate hydratase A / 2-methylisocitrate dehydratase: 136412405.
(4) Isocitrate => Glyoxylate. Reaction R00479. No gene is listed for this step.
(5) Acetyl-CoA + Glyoxylate => (S)-Malate. Reaction R00472 or R00473 then R10612. No gene is listed for this step.
(6) (S)-Malate <=> Oxaloacetate. (S)-Malate + NAD+ <=> Oxaloacetate + NADH + H+ (R00342, EC 1.1.1.37). Catalysed by malate dehydrogenase: Mdh1 (136416287); malate dehydrogenase: Mdh2 (136418441).

[Further reactions]
Acetyl-CoA => Acetoacetyl-CoA. 2 Acetyl-CoA <=> CoA + Acetoacetyl-CoA (R00238, EC 2.3.1.9). Catalysed by acetyl-CoA C-acetyltransferase: Acat2 (136409374), Acat1 (136420173).
Propanoyl-CoA => (S)-Methylmalonyl-CoA. ATP + Propanoyl-CoA + HCO3- <=> ADP + Orthophosphate + (S)-Methylmalonyl-CoA (R01859, EC 6.4.1.3). Catalysed by propionyl-CoA carboxylase alpha subunit: 136412534; propionyl-CoA carboxylase beta subunit: 136412432.
Glycolate <=> Glyoxylate. Glycolate + NADP+ <=> Glyoxylate + NADPH + H+ (R00465, EC 1.1.1.79). Catalysed by glyoxylate/hydroxypyruvate reductase: 136408687, 136409367, 136411910.
L-Glutamate => L-Glutamine. ATP + L-Glutamate + Ammonia <=> ADP + Orthophosphate + L-Glutamine (R00253, EC 6.3.1.2). Catalysed by glutamine synthetase: Gs2 (136415679).
Hydroxypyruvate <=> 2-Hydroxy-3-oxopropanoate (R01394, EC 5.3.1.22). Catalysed by hydroxypyruvate isomerase: Gip (136411986).
D-Glycerate => 2-Phospho-D-glycerate. D-Glycerate + ATP <=> 2-Phospho-D-glycerate + ADP (R08572, EC 2.7.1.165). Catalysed by glycerate 2-kinase: 136414086.
Acetate => Acetyl-CoA. ATP + Acetate + CoA <=> AMP + Diphosphate + Acetyl-CoA (R00235, EC 6.2.1.1). Catalysed by acetyl-CoA synthetase: AcCoAS (136411278).
N-Formylderivatives => Formate. L-Formylkynurenine + H2O <=> Formate + L-Kynurenine (R01959, EC 3.5.1.9). Catalysed by arylformamidase: KFase (136419220).

[Modules complete in this genome]
Glycine cleavage system (M00621)
